AGORA2 Pseudomonas putida DLL E4: Citric acid cycle
Organism: Pseudomonas putida DLL E4
24 reactions and 25 genes.
Reactions are grouped by the subsystem they have in other AGORA2 strains.

- Flavin adenine dinucleotide reduced + Ubiquinone-8 ⇌ Flavin adenine dinucleotide oxidized + Ubiquinol-8 in the cytoplasm. succinate dehyrdogenase (EC 1.3.99.1), encoded by (Pseudomonas_putida_DLL_E4__.RAST.CDS.4256 and Pseudomonas_putida_DLL_E4__.RAST.CDS.4255) or Pseudomonas_putida_DLL_E4__.RAST.CDS.4258 or Pseudomonas_putida_DLL_E4__.RAST.CDS.4257.
- 3-Carboxy-1-hydroxypropyl-ThPP + lipoamide ⇌ S-Succinyldihydrolipoamide + Thiamine diphosphate in the cytoplasm. 3-Carboxy-1-hydroxypropyl-ThPP:lipoamide (EC 1.2.4.2), encoded by Pseudomonas_putida_DLL_E4__.RAST.CDS.4254.
- 2-Oxoglutarate + proton + Thiamine diphosphate → 3-Carboxy-1-hydroxypropyl-ThPP + Carbon dioxide in the cytoplasm. 2-oxoglutarate dehydrogenase (EC 1.2.4.2), encoded by Pseudomonas_putida_DLL_E4__.RAST.CDS.4254.
- Citrate ⇌ cis-Aconitate + Water in the cytoplasm. aconitase (half-reaction A, Citrate hydro-lyase) (EC 4.2.1.3), encoded by Pseudomonas_putida_DLL_E4__.RAST.CDS.2773 or Pseudomonas_putida_DLL_E4__.RAST.CDS.2265 or (Pseudomonas_putida_DLL_E4__.RAST.CDS.2265 and Pseudomonas_putida_DLL_E4__.RAST.CDS.2060).
- cis-Aconitate + Water ⇌ Isocitrate in the cytoplasm. aconitase (half-reaction B, Isocitrate hydro-lyase) (EC 4.2.1.3), encoded by Pseudomonas_putida_DLL_E4__.RAST.CDS.2265 or Pseudomonas_putida_DLL_E4__.RAST.CDS.2773 or (Pseudomonas_putida_DLL_E4__.RAST.CDS.2060 and Pseudomonas_putida_DLL_E4__.RAST.CDS.2265).
- Isocitrate + Nicotinamide adenine dinucleotide → 2-Oxoglutarate + Carbon dioxide + Nicotinamide adenine dinucleotide - reduced in the cytoplasm. isocitrate dehydrogenase NAD irreversible, no gene assigned.
- Isocitrate + Nicotinamide adenine dinucleotide phosphate → 2-Oxoglutarate + Carbon dioxide + Nicotinamide adenine dinucleotide phosphate - reduced in the cytoplasm. Isocitrate Dehydrogenase (NADP) (EC 1.1.1.42), no gene assigned.
- Isocitrate → glyoxylate + Succinate in the cytoplasm. Isocitrate lyase (EC 4.1.3.1), encoded by Pseudomonas_putida_DLL_E4__.RAST.CDS.4176.
- Flavin adenine dinucleotide oxidized + Succinate ⇌ Flavin adenine dinucleotide reduced + Fumarate in the cytoplasm. succinate dehydrogenase (EC 1.3.5.2), encoded by Pseudomonas_putida_DLL_E4__.RAST.CDS.4258 or Pseudomonas_putida_DLL_E4__.RAST.CDS.4257 or (Pseudomonas_putida_DLL_E4__.RAST.CDS.4255 and Pseudomonas_putida_DLL_E4__.RAST.CDS.4256 and unknown gene).
- Fumarate + Menaquinol 8 → Menaquinone 8 + Succinate in the cytoplasm. fumarate reductase (EC 1.3.99.1), encoded by Pseudomonas_putida_DLL_E4__.RAST.CDS.4256 or (unknown gene and Pseudomonas_putida_DLL_E4__.RAST.CDS.4257 and unknown genes and Pseudomonas_putida_DLL_E4__.RAST.CDS.4258) or (Pseudomonas_putida_DLL_E4__.RAST.CDS.4256 and Pseudomonas_putida_DLL_E4__.RAST.CDS.4255).
- L-malate + Menaquinone 8 → Menaquinol 8 + Oxaloacetate in the cytoplasm. Malate dehydrogenase (menaquinone 8 as acceptor) (EC 1.1.5.4), encoded by Pseudomonas_putida_DLL_E4__.RAST.CDS.3425 or Pseudomonas_putida_DLL_E4__.RAST.CDS.2067 or Pseudomonas_putida_DLL_E4__.RAST.CDS.864 or Pseudomonas_putida_DLL_E4__.RAST.CDS.4661 or Pseudomonas_putida_DLL_E4__.RAST.CDS.797.
- Acetyl-CoA + Water + Oxaloacetate → Citrate + Coenzyme A + proton in the cytoplasm. citrate synthase (EC 2.3.3.1, 2.3.3.16, 2.3.3.3), no gene assigned.
- Citrate → Acetate + Oxaloacetate in the cytoplasm. Citrate Lyase (EC 4.1.3.6), no gene assigned.
- L-malate + Nicotinamide adenine dinucleotide ⇌ proton + Nicotinamide adenine dinucleotide - reduced + Oxaloacetate in the cytoplasm. Malate Dehydrogenase (EC 1.1.1.299, 1.1.1.37), encoded by Pseudomonas_putida_DLL_E4__.RAST.CDS.2910 or Pseudomonas_putida_DLL_E4__.RAST.CDS.681.
- Citrate + Coenzyme A + proton ⇌ Acetyl-CoA + Water + Oxaloacetate in the cytoplasm. Oxaloacetate synthase, reversible (EC 2.3.3.1, 2.3.3.3, 4.1.3.7), encoded by Pseudomonas_putida_DLL_E4__.RAST.CDS.4259.
- ATP + Oxaloacetate → ADP + Carbon dioxide + Phosphoenolpyruvate in the cytoplasm. phosphoenolpyruvate carboxykinase (EC 4.1.1.49), encoded by Pseudomonas_putida_DLL_E4__.RAST.CDS.256.
- Ubiquinone-8 + Succinate → Fumarate + Ubiquinol-8 in the cytoplasm. succinate dehydrogenase (irreversible) (EC 1.3.5.2), encoded by Pseudomonas_putida_DLL_E4__.RAST.CDS.4256 or unknown genes and Pseudomonas_putida_DLL_E4__.RAST.CDS.4257 and unknown gene and Pseudomonas_putida_DLL_E4__.RAST.CDS.4258 and unknown gene) or (Pseudomonas_putida_DLL_E4__.RAST.CDS.4256 and Pseudomonas_putida_DLL_E4__.RAST.CDS.4255).
- 2-Demethylmenaquinol 8 + Fumarate → 2-Demethylmenaquinone 8 + Succinate in the cytoplasm. fumarate reductase (EC 1.3.99.1), encoded by Pseudomonas_putida_DLL_E4__.RAST.CDS.4256 or unknown genes and Pseudomonas_putida_DLL_E4__.RAST.CDS.4257 and unknown gene and Pseudomonas_putida_DLL_E4__.RAST.CDS.4258 and unknown gene) or (Pseudomonas_putida_DLL_E4__.RAST.CDS.4256 and Pseudomonas_putida_DLL_E4__.RAST.CDS.4255).
- ATP + Coenzyme A + Succinate ⇌ ADP + hydrogenphosphate + Succinyl-CoA in the cytoplasm. succinyl-CoA synthetase (ADP-forming) (EC 6.2.1.5), encoded by Pseudomonas_putida_DLL_E4__.RAST.CDS.4250 and Pseudomonas_putida_DLL_E4__.RAST.CDS.4251.
- dihydrolipoamide + Succinyl-CoA → S-Succinyldihydrolipoamide + Coenzyme A in the cytoplasm. succinyl-CoA:enzyme N6-(dihydrolipoyl)lysine S-succinyltransferase, irreversible, encoded by Pseudomonas_putida_DLL_E4__.RAST.CDS.4253.
- Fumarate + Ubiquinol-8 → Ubiquinone-8 + Succinate in the cytoplasm. fumarate reductase (EC 1.3.99.1), no gene assigned.
- Fumarate + Water ⇌ L-malate in the cytoplasm. Fumarase (EC 4.2.1.2), encoded by Pseudomonas_putida_DLL_E4__.RAST.CDS.4949 or Pseudomonas_putida_DLL_E4__.RAST.CDS.4948 or Pseudomonas_putida_DLL_E4__.RAST.CDS.1761 or Pseudomonas_putida_DLL_E4__.RAST.CDS.972.
- Flavin adenine dinucleotide oxidized + L-malate → Flavin adenine dinucleotide reduced + Oxaloacetate in the cytoplasm. (S)-Malate:FAD oxidoreductase, irreversible, encoded by Pseudomonas_putida_DLL_E4__.RAST.CDS.3425 or Pseudomonas_putida_DLL_E4__.RAST.CDS.2067 or Pseudomonas_putida_DLL_E4__.RAST.CDS.4661 or Pseudomonas_putida_DLL_E4__.RAST.CDS.864 or Pseudomonas_putida_DLL_E4__.RAST.CDS.797.
- L-malate + Ubiquinone-8 → Oxaloacetate + Ubiquinol-8 in the cytoplasm. Malate dehydrogenase (ubiquinone 8 as acceptor) (EC 1.1.5.4), encoded by Pseudomonas_putida_DLL_E4__.RAST.CDS.3425 or Pseudomonas_putida_DLL_E4__.RAST.CDS.864 or Pseudomonas_putida_DLL_E4__.RAST.CDS.4661 or Pseudomonas_putida_DLL_E4__.RAST.CDS.2067 or Pseudomonas_putida_DLL_E4__.RAST.CDS.797.

Genes: Pseudomonas_putida_DLL_E4__.RAST.CDS.4254, Pseudomonas_putida_DLL_E4__.RAST.CDS.2773, Pseudomonas_putida_DLL_E4__.RAST.CDS.2265, Pseudomonas_putida_DLL_E4__.RAST.CDS.2060, Pseudomonas_putida_DLL_E4__.RAST.CDS.4256, Pseudomonas_putida_DLL_E4__.RAST.CDS.4257, Pseudomonas_putida_DLL_E4__.RAST.CDS.4258, Pseudomonas_putida_DLL_E4__.RAST.CDS.4255, Pseudomonas_putida_DLL_E4__.RAST.CDS.4949, Pseudomonas_putida_DLL_E4__.RAST.CDS.4948, Pseudomonas_putida_DLL_E4__.RAST.CDS.1761, Pseudomonas_putida_DLL_E4__.RAST.CDS.972, Pseudomonas_putida_DLL_E4__.RAST.CDS.4176, Pseudomonas_putida_DLL_E4__.RAST.CDS.3425, Pseudomonas_putida_DLL_E4__.RAST.CDS.2067, Pseudomonas_putida_DLL_E4__.RAST.CDS.4661, Pseudomonas_putida_DLL_E4__.RAST.CDS.864, Pseudomonas_putida_DLL_E4__.RAST.CDS.797, Pseudomonas_putida_DLL_E4__.RAST.CDS.2910, Pseudomonas_putida_DLL_E4__.RAST.CDS.681, Pseudomonas_putida_DLL_E4__.RAST.CDS.4259, Pseudomonas_putida_DLL_E4__.RAST.CDS.256, Pseudomonas_putida_DLL_E4__.RAST.CDS.4250, Pseudomonas_putida_DLL_E4__.RAST.CDS.4251, Pseudomonas_putida_DLL_E4__.RAST.CDS.4253